Protein biosynthesis > translation initiation > Pre-Initiation Complex (PIC) module > eIF2 Met-tRNA binding factor activity > eIF2-GTP hydrolysis activating factor (eIF5)
Salvia bowleyana, MapMan bin assignment (PLAZA 5.0)

Identifier: 17.4.1.2.2
Parent bin: Protein biosynthesis > translation initiation > Pre-Initiation Complex (PIC) module > eIF2 Met-tRNA binding factor activity

Genes assigned to this bin (1):
- SalBow6G4936
